RNA polymerase in Olleya Bg11-27

Genome GCF_002831645.1 (Bacteroidota); 6 of 16 orthologous groups present.

- RpoA, DNA-directed RNA polymerase, alpha subunit/40 kD subunit (COG0202): CW732_RS17940 (WP_101020216.1, 330 aa)
- RpoB, DNA-directed RNA polymerase, beta subunit/140 kD subunit (COG0085): CW732_RS07680 (WP_101017468.1, 1270 aa)
- RpoC, DNA-directed RNA polymerase, beta' subunit/160 kD subunit (COG0086): CW732_RS07685 (WP_101017471.1, 1433 aa)
- RpoD, DNA-directed RNA polymerase, sigma subunit (sigma70/sigma32) (COG0568): CW732_RS00450 (WP_101015307.1, 287 aa), CW732_RS06005 (WP_101016821.1, 287 aa)
- RpoE, DNA-directed RNA polymerase specialized sigma subunit, sigma24 family (COG1595): CW732_RS03510 (WP_101015893.1, 180 aa), CW732_RS05390 (WP_101016597.1, 193 aa), CW732_RS06050 (WP_101016836.1, 183 aa), CW732_RS06355 (WP_101016959.1, 186 aa), CW732_RS06840 (WP_101017150.1, 258 aa), CW732_RS07125 (WP_101017256.1, 182 aa), CW732_RS07150 (WP_101017264.1, 176 aa), CW732_RS07225 (WP_101017297.1, 187 aa), CW732_RS07305 (WP_101017327.1, 184 aa), CW732_RS08820 (WP_101017889.1, 185 aa), CW732_RS10805 (WP_101018233.1, 256 aa), CW732_RS13820 (WP_101021005.1, 194 aa), CW732_RS14160 (WP_101018853.1, 184 aa), CW732_RS16240 (WP_101019520.1, 169 aa), CW732_RS16460 (WP_101019606.1, 181 aa), CW732_RS16550 (WP_101019643.1, 192 aa), CW732_RS16655 (WP_101019697.1, 175 aa), CW732_RS16735 (WP_101019732.1, 164 aa), CW732_RS17405 (WP_101020015.1, 179 aa), CW732_RS17420 (WP_101021033.1, 162 aa), CW732_RS17820 (WP_101020172.1, 171 aa), CW732_RS17860 (WP_101020183.1, 163 aa), CW732_RS19095 (WP_101020685.1, 171 aa)
- RpoN, DNA-directed RNA polymerase specialized sigma subunit, sigma54 homolog (COG1508): CW732_RS05445 (WP_101016617.1, 487 aa)
Not found in this genome: RpoE (COG3343), RpoEps (COG5503), RpoF (COG1460), RpoZ (COG1758), FliA (COG1191), RPB5 (COG2012), RPB7 (COG1095), RPB9 (COG1594), RPB11 (COG1761), RPC10 (COG1996)
